Lipoprotein biosynthesis (N-acyl transfer) in Leucobacter viscericola

Class: Protein modification. Proteins placed by automatic annotation (unreviewed entries).

Member: apolipoprotein N-acyltransferase (EC 2.3.1.269). Genes: lnt (G7068_00430, A0A6G7XBA9)
  N-terminal S-1,2-diacyl-sn-glyceryl-L-cysteinyl-[lipoprotein] + a glycerophospholipid = N-acyl-S-1,2-diacyl-sn-glyceryl-L-cysteinyl-[lipoprotein] + a 2-acyl-sn-glycero-3-phospholipid + H(+) [RHEA:48228]
